MapMan bin: Cell wall organisation > cellulose > cellulose synthase complex (CSC) > CSC trafficking > regulatory protein (SHOU4)
Species: Digitaria exilis
Database: MapMan bin assignment (PLAZA 5.0)
Identifier: 21.1.1.3.1
Parent bin: Cell wall organisation > cellulose > cellulose synthase complex (CSC) > CSC trafficking

Genes assigned to this bin (2):
- Dexi6A01G0008510
- Dexi7B01G0018830
